Organism: Paenibacillus lautus. Proteins placed by automatic annotation (unreviewed entries).

Member: cytochrome-c oxidase (EC 7.1.1.9). Genes: ctaD (D5F53_25920, A0A385TVI8)
  4 Fe(II)-[cytochrome c] + O2 + 8 H(+)(in) = 4 Fe(III)-[cytochrome c] + 2 H2O + 4 H(+)(out) [RHEA:11436]
Member: cytochrome-c oxidase (EC 7.1.1.9). Genes: qoxB (D5F53_17175, A0A385TN47)
  4 Fe(II)-[cytochrome c] + O2 + 8 H(+)(in) = 4 Fe(III)-[cytochrome c] + 2 H2O + 4 H(+)(out) [RHEA:11436]
  2 a quinol + O2 = 2 a quinone + 2 H2O [RHEA:55376]
Member. Genes: qoxB (D5F53_33130, A0A385TV62)
  2 a quinol + O2 = 2 a quinone + 2 H2O [RHEA:55376]

Pathway: oxidative phosphorylation (energy metabolism) in Paenibacillus lautus.
